Protein biosynthesis > translation initiation > Pre-Initiation Complex (PIC) module > eIF2 Met-tRNA binding factor activity > eIF2B GDP recycling complex > component eIF2B-gamma
Manihot esculenta, MapMan bin assignment (MapMan store resource 540)

Identifier: 17.3.1.2.4.3
Parent bin: Protein biosynthesis > translation initiation > Pre-Initiation Complex (PIC) module > eIF2 Met-tRNA binding factor activity > eIF2B GDP recycling complex

Genes assigned to this bin (2):
- LOC110616209 (translation initiation factor eIF-2B subunit gamma)
- LOC110628208 (translation initiation factor eIF-2B subunit gamma)
